Protein homeostasis > ubiquitin-proteasome system > 26S proteasome > 20S core particle > alpha-type components > component alpha type-1
Eucalyptus grandis, MapMan bin assignment (PLAZA 5.0)

Identifier: 19.2.5.1.1.1
Parent bin: Protein homeostasis > ubiquitin-proteasome system > 26S proteasome > 20S core particle > alpha-type components

Genes assigned to this bin (1):
- LOC104450975 (proteasome subunit alpha type-6)
